One subsystem of AGORA2 Clostridium symbiosum ATCC 14940, a genome-scale metabolic model of Clostridium symbiosum ATCC 14940, version 2.01: 12 reactions and 11 genes.

reaction | equation | compartment | EC | gene rule | PMID
Phosphoglycolate Phosphatase | 2-phosphonatoglycolate(3-) + H2O → glycolate + phosphate | cytosol | 3.1.3.18 | g.215864.CDS.2295 or g.215864.CDS.1088 or g.215864.CDS.2826 or g.215864.CDS.802 | -
Glycolate oxidase | glycolate + O2 → glyoxylate + Hydrogen peroxide | cytosol | 1.1.3.15 | g.215864.CDS.4680 and unknown gene | -
Glycolate oxidase | glycolate + Ubiquinone-8 → glyoxylate + Ubiquinol-8 | cytosol | 1.1.3.15 | unknown gene and g.215864.CDS.4680 and unknown gene | -
Glycolate oxidase | glycolate + Menaquinone 8 → glyoxylate + Menaquinol 8 | cytosol | 1.1.3.15 | unknown genes and g.215864.CDS.4680 | -
Glycolate oxidase | 2-Demethylmenaquinone 8 + glycolate → 2-Demethylmenaquinol 8 + glyoxylate | cytosol | 1.1.3.15 | g.215864.CDS.4680 and unknown genes | -
(R,R)-tartrate carboxy-lyase (D-glycerate-forming), irreversible | H+ + L-tartrate → CO2 + D-glycerate | cytosol | - | g.215864.CDS.588 and g.215864.CDS.588 | -
Glycerate Kinase | ATP + D-glycerate → D-Glycerate 2-phosphate + ADP + H+ | cytosol | 2.7.1.165, 2.7.1.31 | g.215864.CDS.4597 or g.215864.CDS.1677 | -
tartronate semialdehyde reductase, NADP | 2-Hydroxy-3-oxopropanoate + H+ + NADPH ⇌ D-glycerate + NADP+ | cytosol | 1.1.1.60 | g.215864.CDS.1904 or g.215864.CDS.1904 | -
L(+)-tartrate dehydratase | L-tartrate → H2O + Oxaloacetate | cytosol | 4.2.1.32 | g.215864.CDS.1062 or g.215864.CDS.1097 | -
tartrate dehydrogenase | NAD+ + L-tartrate ⇌ H+ + NADH + Oxaloglycolate | cytosol | 1.1.1.93 | (g.215864.CDS.588 and g.215864.CDS.588) or g.215864.CDS.588 | -
meso-Tartaric acid:NAD+ oxidoreductase | NAD+ + meso-Tartrate ⇌ H+ + NADH + Oxaloglycolate | cytosol | 1.1.1.93 | (g.215864.CDS.588 and g.215864.CDS.588) or g.215864.CDS.588 | -
tartronate semialdehyde reductase irreversible | 2-Hydroxy-3-oxopropanoate + H+ + NADH → D-glycerate + NAD+ | cytosol | - | g.215864.CDS.1904 or g.215864.CDS.1904 | -

Genes: g.215864.CDS.4597, g.215864.CDS.1677, g.215864.CDS.4680, g.215864.CDS.2295, g.215864.CDS.1088, g.215864.CDS.2826, g.215864.CDS.802, g.215864.CDS.588, g.215864.CDS.1062, g.215864.CDS.1097, g.215864.CDS.1904

Subsystem: Glyoxylate and dicarboxylate metabolism